A KEGG organism pathway
Organism: Poecilia formosa (Amazon molly) (Eukaryotes > Animals > Fishes > other Teleostei)
Derived from the reference map by orthology, which does not show that the pathway is active here.

[Reaction sequence 1]
(1) Acetyl-CoA <=> Acetoacetyl-CoA. 2 Acetyl-CoA <=> CoA + Acetoacetyl-CoA (R00238, EC 2.3.1.9). Catalysed by acetyl-CoA C-acetyltransferase: 103129772, 103129773, acat2 (103134469).
(2) Acetoacetyl-CoA + Acetyl-CoA => (S)-3-Hydroxy-3-methylglutaryl-CoA. (S)-3-Hydroxy-3-methylglutaryl-CoA + CoA <=> Acetyl-CoA + H2O + Acetoacetyl-CoA (R01978, EC 2.3.3.10). Catalysed by hydroxymethylglutaryl-CoA synthase: hmgcs1 (103153230).
(3) (S)-3-Hydroxy-3-methylglutaryl-CoA => (R)-Mevalonate. (R)-Mevalonate + CoA + 2 NADP+ <=> (S)-3-Hydroxy-3-methylglutaryl-CoA + 2 NADPH + 2 H+ (R02082, EC 1.1.1.34). Catalysed by hydroxymethylglutaryl-CoA reductase (NADPH): 103132185, 103135855, hmgcr (103155668).
(4) (R)-Mevalonate => (R)-5-Phosphomevalonate. ATP + (R)-Mevalonate <=> ADP + (R)-5-Phosphomevalonate (R02245, EC 2.7.1.36). Catalysed by mevalonate kinase: mvk (103142887).
(5) (R)-5-Phosphomevalonate => (R)-5-Diphosphomevalonate. ATP + (R)-5-Phosphomevalonate <=> ADP + (R)-5-Diphosphomevalonate (R03245, EC 2.7.4.2). Catalysed by phosphomevalonate kinase: pmvk (103131142).
(6) (R)-5-Diphosphomevalonate => Isopentenyl diphosphate. ATP + (R)-5-Diphosphomevalonate <=> ADP + Orthophosphate + Isopentenyl diphosphate + CO2 (R01121, EC 4.1.1.33). Catalysed by diphosphomevalonate decarboxylase: mvda (103136572).
(7) Isopentenyl diphosphate <=> Dimethylallyl diphosphate (R01123, EC 5.3.3.2). Catalysed by isopentenyl-diphosphate Delta-isomerase: idi1 (103143364).

[Reaction sequence 2]
(1) Dimethylallyl diphosphate + Isopentenyl diphosphate => Geranyl diphosphate. Dimethylallyl diphosphate + Isopentenyl diphosphate <=> Diphosphate + Geranyl diphosphate (R01658, EC 2.5.1.1). Catalysed by farnesyl diphosphate synthase: fdps (103140780); geranylgeranyl diphosphate synthase, type III: ggps1 (103137663).
(2) Geranyl diphosphate + Isopentenyl diphosphate => trans,trans-Farnesyl diphosphate. Geranyl diphosphate + Isopentenyl diphosphate <=> Diphosphate + trans,trans-Farnesyl diphosphate (R02003, EC 2.5.1.10). Catalysed by farnesyl diphosphate synthase: fdps; geranylgeranyl diphosphate synthase, type III: ggps1.
(3) trans,trans-Farnesyl diphosphate + Isopentenyl diphosphate => Geranylgeranyl diphosphate. trans,trans-Farnesyl diphosphate + Isopentenyl diphosphate <=> Diphosphate + Geranylgeranyl diphosphate (R02061, EC 2.5.1.29). Catalysed by geranylgeranyl diphosphate synthase, type III: ggps1.

[Further reactions]
trans,trans-Farnesyl diphosphate => ditrans,polycis-Polyprenyl diphosphate. trans,trans-Farnesyl diphosphate + n Isopentenyl diphosphate <=> ditrans,polycis-Polyprenyl diphosphate + n Diphosphate (R05556, EC 2.5.1.87). Catalysed by ditrans,polycis-polyprenyl diphosphate synthase: dhdds (103139284); dehydrodolichyl diphosphate syntase complex subunit NUS1: nus1 (103150861).
trans,trans-Farnesyl diphosphate => all-trans-Decaprenyl diphosphate. trans,trans-Farnesyl diphosphate + 7 Isopentenyl diphosphate <=> all-trans-Decaprenyl diphosphate + 7 Diphosphate (R09249, EC 2.5.1.91). Catalysed by decaprenyl-diphosphate synthase subunit 1: pdss1 (103140560); decaprenyl-diphosphate synthase subunit 2: pdss2 (103154430).
trans,trans-Farnesyl diphosphate => S-Farnesyl protein. trans,trans-Farnesyl diphosphate + Protein-cysteine <=> S-Farnesyl protein + Diphosphate (R09844, EC 2.5.1.58). Catalysed by protein farnesyltransferase subunit beta: fntb (103130771); protein farnesyltransferase/geranylgeranyltransferase type-1 subunit alpha: fnta (103149281).
S-Farnesyl protein => Protein C-terminal S-farnesyl-L-cysteine. S-Farnesyl protein + H2O <=> Protein C-terminal S-farnesyl-L-cysteine + Peptide (R09845, EC 3.4.24.84). Catalysed by STE24 endopeptidase: zmpste24 (103153281); intramembrane prenyl-peptidase: 103138797, rce1a (103148907).
Protein C-terminal S-farnesyl-L-cysteine => Protein C-terminal S-farnesyl-L-cysteine methyl ester. S-Adenosyl-L-methionine + Protein C-terminal S-farnesyl-L-cysteine <=> S-Adenosyl-L-homocysteine + Protein C-terminal S-farnesyl-L-cysteine methyl ester (R04496, EC 2.1.1.100). Catalysed by protein-S-isoprenylcysteine O-methyltransferase: icmt (103154230).
Farnesylcysteine => 2-trans,6-trans-Farnesal. Farnesylcysteine + Oxygen + H2O <=> 2-trans,6-trans-Farnesal + L-Cysteine + Hydrogen peroxide (R09562, EC 1.8.3.5, 1.8.3.6). Catalysed by prenylcysteine oxidase / farnesylcysteine lyase: pcyox1l (103139082), pcyox1 (103148439).

The pathway described above: Terpenoid backbone biosynthesis - Poecilia formosa (Amazon molly)
KEGG pathway pfor00900
Class: Metabolism > Metabolism of terpenoids and polyketides

[Modules complete in this genome]
C10-C20 isoprenoid biosynthesis, non-plant eukaryotes (M00367)
C5 isoprenoid biosynthesis, mevalonate pathway (M00095)
